Acetyl-CoA biosynthesis in Lacticaseibacillus nasuensis JCM 17158

Class: Metabolic intermediate biosynthesis. Proteins placed by automatic annotation (unreviewed entries).

Sub-pathway: acetyl-CoA from acetate
Step 1 of 2: acetate kinase (EC 2.7.2.1). Genes: ackA (FD02_GL001329, A0A0R1JNM3), ackA (FD02_GL000799, A0A0R1JSY5)
  acetate + ATP = acetyl phosphate + ADP [RHEA:11352]
